MapMan bin: Photosynthesis > calvin cycle > phosphopentose epimerase
Species: Coffea canephora
Database: MapMan bin assignment (PLAZA 5.0)
Identifier: 1.2.10
Parent bin: Photosynthesis > calvin cycle

Genes assigned to this bin (1):
- Cc04_g15130
